Carbohydrate metabolism > starch metabolism > degradation > hydrolysis and phosphorolysis > starch-debranching activities
Spirodela polyrhiza, MapMan bin assignment (MapMan store resource 545)

Identifier: 3.2.3.3.2
Parent bin: Carbohydrate metabolism > starch metabolism > degradation > hydrolysis and phosphorolysis
Child terms with annotated genes: Carbohydrate metabolism > starch metabolism > degradation > hydrolysis and phosphorolysis > starch-debranching activities > isoamylase (ISA3) (1); Carbohydrate metabolism > starch metabolism > degradation > hydrolysis and phosphorolysis > starch-debranching activities > pullulanase (PU1) (1)

Carbohydrate metabolism > starch metabolism > degradation > hydrolysis and phosphorolysis > starch-debranching activities > isoamylase (ISA3) (1):
spipo20g0022100

Carbohydrate metabolism > starch metabolism > degradation > hydrolysis and phosphorolysis > starch-debranching activities > pullulanase (PU1) (1):
- spipo1g0018500
